L-serine biosynthesis in Anoxybacteroides tepidamans

Class: Amino-acid biosynthesis. Proteins placed by automatic annotation (unreviewed entries).

Sub-pathway: L-serine from 3-phospho-D-glycerate
Step 1 of 3: phosphoglycerate dehydrogenase (EC 1.1.1.95); 2-oxoglutarate reductase (EC 1.1.1.399). Genes: HNQ34_000529 (A0A7W8IPG7)
  (2R)-3-phosphoglycerate + NAD(+) = 3-phosphooxypyruvate + NADH + H(+) [RHEA:12641]
  (R)-2-hydroxyglutarate + NAD(+) = 2-oxoglutarate + NADH + H(+) [RHEA:49612]
Step 2 of 3: phosphoserine transaminase (EC 2.6.1.52). Genes: serC (HNQ34_002461, A0A7W8MWH4)
  O-phospho-L-serine + 2-oxoglutarate = 3-phosphooxypyruvate + L-glutamate [RHEA:14329]
  4-(phosphooxy)-L-threonine + 2-oxoglutarate = (R)-3-hydroxy-2-oxo-4-phosphooxybutanoate + L-glutamate [RHEA:16573]
